L-valine biosynthesis in Nitrosomonas ureae

Class: Amino-acid biosynthesis. Proteins placed by automatic annotation (unreviewed entries).

Sub-pathway: L-valine from pyruvate
Step 1 of 4: acetolactate synthase (EC 2.2.1.6). Genes: SAMN05216406_11529 (A0A1H2EV18), SAMN05216406_11530 (A0A1H9DBZ3)
  2 pyruvate + H(+) = (2S)-2-acetolactate + CO2 [RHEA:25249]
Step 2 of 4: ketol-acid reductoisomerase (NADP(+)) (EC 1.1.1.86); ketol-acid reductoisomerase [NAD(P)(+)] (EC 1.1.1.383). Genes: ilvC (SAMN05216406_11531, A0A0S3AKD6)
  (2R)-2,3-dihydroxy-3-methylbutanoate + NADP(+) = (2S)-2-acetolactate + NADPH + H(+) [RHEA:22068]
  (2R,3R)-2,3-dihydroxy-3-methylpentanoate + NADP(+) = (S)-2-ethyl-2-hydroxy-3-oxobutanoate + NADPH + H(+) [RHEA:13493]
Step 3 of 4: dihydroxy-acid dehydratase (EC 4.2.1.9). Genes: ilvD (SAMN05216406_10237, A0A1H2DQG1)
  (2R,3R)-2,3-dihydroxy-3-methylpentanoate = (S)-3-methyl-2-oxopentanoate + H2O [RHEA:27694]
  (2R)-2,3-dihydroxy-3-methylbutanoate = 3-methyl-2-oxobutanoate + H2O [RHEA:24809]
Step 4 of 4: branched-chain-amino-acid transaminase (EC 2.6.1.42). Genes: ilvE (SAMN05216406_11275, A0A0S3AFM3)
  L-isoleucine + 2-oxoglutarate = (S)-3-methyl-2-oxopentanoate + L-glutamate [RHEA:24801]
  L-leucine + 2-oxoglutarate = 4-methyl-2-oxopentanoate + L-glutamate [RHEA:18321]
  L-valine + 2-oxoglutarate = 3-methyl-2-oxobutanoate + L-glutamate [RHEA:24813]
